Arginine biosynthesis - Luteibacter flocculans
KEGG pathway lfl00220
Organism: Luteibacter flocculans (Prokaryotes > Bacteria > other Gammaproteobacteria > Luteibacter)
Projected from a reference pathway through KEGG orthologs, so not all of it need apply to this organism.
Class: Metabolism > Amino acid metabolism

Arginine biosynthesis, glutamate => acetylcitrulline => arginine (module M00845, partly present):
Step 1: L-Glutamate => N-Acetyl-L-glutamate. Acetyl-CoA + L-Glutamate <=> CoA + N-Acetyl-L-glutamate (R00259, EC 2.3.1.1). Catalysed by bifunctional N-acetylglutamate synthase/kinase: IM816_11940.
Step 2: N-Acetyl-L-glutamate => N-Acetyl-L-glutamate 5-phosphate. ATP + N-Acetyl-L-glutamate <=> ADP + N-Acetyl-L-glutamate 5-phosphate (R02649, EC 2.7.2.8). Catalysed by bifunctional N-acetylglutamate synthase/kinase: IM816_11940.
Step 3: N-Acetyl-L-glutamate 5-phosphate => N-Acetyl-L-glutamate 5-semialdehyde. N-Acetyl-L-glutamate 5-semialdehyde + Orthophosphate + NADP+ <=> N-Acetyl-L-glutamate 5-phosphate + NADPH + H+ (R03443, EC 1.2.1.38). Catalysed by N-acetyl-gamma-glutamyl-phosphate reductase: IM816_11935.
Step 4: N-Acetyl-L-glutamate 5-semialdehyde => N-Acetylornithine. N-Acetylornithine + 2-Oxoglutarate <=> N-Acetyl-L-glutamate 5-semialdehyde + L-Glutamate (R02283, EC 2.6.1.11). Catalysed by acetylornithine/N-succinyldiaminopimelate aminotransferase: IM816_15875.
Step 5: N-Acetylornithine + Carbamoyl phosphate => N-Acetyl-L-citrulline. Carbamoyl phosphate + N-Acetylornithine <=> Orthophosphate + N-Acetyl-L-citrulline (R07245, EC 2.1.3.9). Catalysed by N-acetylornithine carbamoyltransferase: IM816_11950.
Step 6: N-Acetyl-L-citrulline => L-Citrulline. Reaction R09107. No gene is listed for this step.
Step 7: L-Citrulline + L-Aspartate => N-(L-Arginino)succinate. ATP + L-Citrulline + L-Aspartate <=> AMP + Diphosphate + N-(L-Arginino)succinate (R01954, EC 6.3.4.5). Catalysed by argininosuccinate synthase: IM816_11945.
Step 8: N-(L-Arginino)succinate => L-Arginine + Fumarate. N-(L-Arginino)succinate <=> Fumarate + L-Arginine (R01086, EC 4.3.2.1). Catalysed by argininosuccinate lyase: argH (IM816_11930).

Ornithine-ammonia cycle (module M00978, partly present):
Step 1: Ammonia => L-Glutamine. ATP + L-Glutamate + Ammonia <=> ADP + Orthophosphate + L-Glutamine (R00253, EC 6.3.1.2). Catalysed by glutamine synthetase: glnA (IM816_18215).
Step 2: L-Glutamine => Carbamoyl phosphate. 2 ATP + L-Glutamine + HCO3- + H2O <=> 2 ADP + Orthophosphate + L-Glutamate + Carbamoyl phosphate (R00575, EC 6.3.5.5). Catalysed by carbamoyl-phosphate synthase large subunit: carB (IM816_10430); carbamoyl-phosphate synthase small subunit: carA (IM816_10435).
Step 3: Carbamoyl phosphate => L-Citrulline. Reaction R01398. No gene is listed for this step.
Step 4: L-Citrulline => N-(L-Arginino)succinate. Reaction R01954 (IM816_11945), as in step 7 of module M00845.
Step 5: N-(L-Arginino)succinate => L-Arginine. Reaction R01086 (argH), as in step 8 of module M00845.
Step 6: L-Arginine => CO2 + Ammonia. Reaction R13308. No gene is listed for this step.

Further reactions:
  L-Arginine => L-Ornithine + Urea. L-Arginine + H2O <=> L-Ornithine + Urea (R00551, EC 3.5.3.1). Catalysed by arginase: rocF (IM816_14715).
  L-Glutamate <=> Ammonia. L-Glutamate + NAD+ + H2O <=> 2-Oxoglutarate + Ammonia + NADH + H+ (R00243, EC 1.4.1.2). Catalysed by glutamate dehydrogenase: IM816_12605.
  L-Glutamine => Ammonia. L-Glutamine + H2O <=> L-Glutamate + Ammonia (R00256, EC 6.3.5.5). Catalysed by carbamoyl-phosphate synthase large subunit: carB; carbamoyl-phosphate synthase small subunit: carA.
  2-Oxoglutarate => L-Glutamate. L-Alanine + 2-Oxoglutarate <=> Pyruvate + L-Glutamate (R00258, EC 2.6.1.2). Catalysed by alanine-synthesizing transaminase: IM816_01580.
  2-Oxoglutarate => L-Glutamate. L-Aspartate + 2-Oxoglutarate <=> Oxaloacetate + L-Glutamate (R00355, EC 2.6.1.1). Catalysed by aspartate aminotransferase: IM816_07050.
